Clusters of the STRING functional association network
Organism: Plasmodium vivax Sal-1

Mixed, incl. Coenzyme A metabolic process, and Cytidine deaminase-like: PVX_122505, PVX_084270, PVX_084675, PVX_085450, PVX_117460, PVX_118305, PVX_118648, PVX_092625, PVX_089180, PVX_089600, PVX_090105, PVX_083365, PVX_100820, PVX_087735, PVX_000630, PVX_003910, PVX_111375
Pantothenate and CoA biosynthesis, and Fumble: PVX_084675, PVX_085450, PVX_118305, PVX_089600, PVX_090105, PVX_000630, PVX_003910
Cytidine deaminase-like, and Biotin-protein ligase activity: PVX_084270, PVX_117460, PVX_092625, PVX_083365, PVX_111375
Mixed, incl. Vitamin biosynthetic process, and Thylakoid: PVX_084130, PVX_113935, PVX_114180, PVX_114240, PVX_091090, PVX_091440, PVX_089095, PVX_099400, PVX_099630, PVX_082630, PVX_080220, PVX_119760
Vitamin biosynthetic process: PVX_113935, PVX_114180, PVX_091440, PVX_099630, PVX_080220
Mixed, incl. Ion channel, and Immunoglobulin-like fold: PVX_089990, PVX_099040, PVX_095060, PVX_100885, PVX_081365, PVX_087845
Mixed, incl. CTLH, C-terminal LisH motif, and Regulation of DNA metabolic process: PVX_085235, PVX_092000, PVX_089220, PVX_099565, PVX_099695, PVX_094930, PVX_082465, PVX_082755, PVX_101485, PVX_080315, PVX_081725, PVX_087885, PVX_119615, PVX_111215, PVX_111465
Mixed, incl. Regulation of histone ubiquitination, and Transcription factor S-II (TFIIS), central domain: PVX_085235, PVX_092000, PVX_099565, PVX_101485, PVX_087885, PVX_111465
CTLH, C-terminal LisH motif, and CRA domain: PVX_094930, PVX_082465, PVX_082755, PVX_080315, PVX_081725
Nuclear-transcribed mRNA catabolic process, nonsense-mediated decay: PVX_086065, PVX_113230, PVX_115475, PVX_088800, PVX_090320, PVX_099705, PVX_094465, PVX_095100, PVX_082625, PVX_100660, PVX_101600, PVX_101615, PVX_087715, PVX_098065, PVX_119265, PVX_003905, PVX_124700, PVX_124710, PVX_103660, PVX_108770, PVX_120330, PVX_024690, PVX_008085, PVX_019670, PVX_034190, PVX_037190, PVX_052690, PVX_004510, PVX_004535
Nuclear-transcribed mRNA catabolic process, nonsense-mediated decay: PVX_113230, PVX_115475, PVX_090320, PVX_099705, PVX_094465, PVX_095100, PVX_082625, PVX_100660, PVX_101600, PVX_101615, PVX_087715, PVX_003905, PVX_124700, PVX_124710, PVX_103660, PVX_108770, PVX_120330, PVX_024690, PVX_008085, PVX_019670, PVX_034190, PVX_037190, PVX_052690, PVX_004510
Nuclear-transcribed mRNA catabolic process, nonsense-mediated decay: PVX_113230, PVX_115475, PVX_090320, PVX_099705, PVX_094465, PVX_095100, PVX_082625, PVX_100660, PVX_101600, PVX_101615, PVX_087715, PVX_124700, PVX_124710, PVX_103660, PVX_108770, PVX_024690, PVX_037190, PVX_052690, PVX_004510
Nuclear-transcribed mRNA catabolic process, nonsense-mediated decay: PVX_113230, PVX_115475, PVX_090320, PVX_099705, PVX_094465, PVX_082625, PVX_100660, PVX_101600, PVX_101615, PVX_087715, PVX_124710, PVX_103660, PVX_108770, PVX_024690
DNA2/NAM7 helicase-like, C-terminal, and Polysome: PVX_099705, PVX_094465, PVX_082625, PVX_100660, PVX_101600, PVX_101615, PVX_087715, PVX_108770, PVX_024690
Mixed, incl. Amide transport, and RNA 2-O-methyltransferase activity: PVX_114440, PVX_092135, PVX_099220, PVX_119580, PVX_111590
Mixed, incl. rRNA primary transcript binding, and U3 snoRNA binding: PVX_123965, PVX_084440, PVX_086210, PVX_089430, PVX_093625
Mixed, incl. Cargo trafficking to the periciliary membrane, and Post-chaperonin tubulin folding pathway: PVX_122495, PVX_085640, PVX_114725, PVX_116965, PVX_118390, PVX_118695, PVX_091075, PVX_091730, PVX_092605, PVX_089230, PVX_089765, PVX_098680, PVX_098785, PVX_098885, PVX_098900, PVX_095005, PVX_101315, PVX_081235, PVX_081315, PVX_087925, PVX_001105, PVX_097695, PVX_119505, PVX_119625, PVX_096145, PVX_111450
Mixed, incl. Detection of stimulus, and O-glycosylation of TSR domain-containing proteins: PVX_122495, PVX_118695, PVX_092605, PVX_089230, PVX_089765, PVX_098885, PVX_098900, PVX_081235, PVX_001105, PVX_119505, PVX_119625, PVX_111450
O-glycosylation of TSR domain-containing proteins, and DNA binding domain with preference for A/T rich regions: PVX_089230, PVX_098885, PVX_098900, PVX_001105, PVX_119505
Mixed, incl. Post-chaperonin tubulin folding pathway, and CARP motif: PVX_116965, PVX_118390, PVX_091730, PVX_098680, PVX_098785, PVX_095005, PVX_081315, PVX_087925, PVX_097695, PVX_096145
Beta-tubulin binding, and CARP motif: PVX_116965, PVX_118390, PVX_098785, PVX_095005, PVX_081315
TRAMP complex, and Nicotinamide salvaging: PVX_124000, PVX_124005, PVX_118050, PVX_091000, PVX_090150, PVX_098760, PVX_082550, PVX_000575, PVX_119745, PVX_111580
TRAMP complex, and Heterochromatin assembly: PVX_124000, PVX_091000, PVX_090150, PVX_082550, PVX_119745
Mixed, incl. X-domain of DnaJ-containing, and Inorganic H+ pyrophosphatase: PVX_122015, PVX_122195, PVX_086195, PVX_086330, PVX_117625, PVX_094470, PVX_100710, PVX_080080, PVX_088225, PVX_000550, CG10
Mixed, incl. X-domain of DnaJ-containing, and Vacuole: PVX_122015, PVX_086195, PVX_117625, PVX_080080, PVX_088225, CG10
Mixed, incl. mRNA methylation, and Thioredoxin-like fold: PVX_123570, PVX_124180, PVX_085520, PVX_085870, PVX_116882, PVX_117470, PVX_117705, PVX_118220, PVX_091435, PVX_092890, PVX_089255, PVX_099375, PVX_099380, PVX_099885, PVX_094505, PVX_094540, PVX_095445, PVX_100725, PVX_081490, PVX_081775, PVX_000780, PVX_119305, PVX_119595, PVX_001935, PVX_111320
Mixed, incl. mRNA methylation, and Methyltransferase domain: PVX_124180, PVX_085870, PVX_116882, PVX_117705, PVX_118220, PVX_092890, PVX_089255, PVX_099885, PVX_095445, PVX_100725, PVX_081490, PVX_081775, PVX_000780, PVX_119595, PVX_001935, PVX_111320
Mixed, incl. mRNA editing complex, and YTH domain: PVX_124180, PVX_085870, PVX_116882, PVX_118220, PVX_092890, PVX_095445, PVX_100725, PVX_081775, PVX_119595, PVX_111320
mRNA editing complex: PVX_124180, PVX_116882, PVX_095445, PVX_100725, PVX_081775
PPPDE peptidase domain, and Bax inhibitor 1-related: PVX_123570, PVX_117470, PVX_099375, PVX_094505, PVX_094540
Mixed, incl. GPI anchor metabolic process, and N-Glycan biosynthesis: PVX_123395, PVX_123475, PVX_084575, PVX_113685, PVX_113900, PVX_114070, PVX_114345, PVX_115245, PVX_115410, PVX_116875, PVX_117480, PVX_117515, PVX_117670, PVX_091725, PVX_092055, PVX_092360, PVX_092675, PVX_092685, PVX_092940, PVX_089335, PVX_098990, PVX_094785, PVX_095175, PVX_082475, PVX_082980, PVX_101257, PVX_101320, PVX_081295, PVX_088230, PVX_003855, PVX_002950, PVX_111105, PVX_086955
GPI anchor metabolic process, and Dolichol-linked oligosaccharide biosynthetic process: PVX_123395, PVX_084575, PVX_113900, PVX_114070, PVX_114345, PVX_115410, PVX_117670, PVX_091725, PVX_092055, PVX_092360, PVX_092675, PVX_092685, PVX_098990, PVX_094785, PVX_095175, PVX_082475, PVX_082980, PVX_101257, PVX_081295, PVX_088230, PVX_002950, PVX_111105, PVX_086955
Small-subunit processome: PVX_121980, PVX_117395, PVX_089495, PVX_101285, PVX_000785, PVX_096225
GPI anchor metabolic process: PVX_123395, PVX_084575, PVX_114070, PVX_114345, PVX_115410, PVX_091725, PVX_092055, PVX_092675, PVX_098990, PVX_082475, PVX_082980, PVX_101257, PVX_111105, PVX_086955
Glycolipid mannosyltransferase activity, and Synthesis of glycosylphosphatidylinositol (GPI): PVX_123395, PVX_084575, PVX_114345, PVX_082980, PVX_101257
Glycosylphosphatidylinositol (GPI)-anchor biosynthesis: PVX_114070, PVX_092675, PVX_098990, PVX_111105, PVX_086955
N-Glycan biosynthesis: PVX_092685, PVX_095175, PVX_081295, PVX_088230, PVX_002950
SNARE associated Golgi protein, and Integral component of Golgi membrane: PVX_113685, PVX_116875, PVX_117515, PVX_092940, PVX_089335
Mixed, incl. Mitophagy, and HIT zinc finger: PVX_122105, PVX_089635, PVX_099045, PVX_083120, PVX_002655, PVX_093580
TRP channels, and Transducer: PVX_094895, PVX_087720, PVX_087985, PVX_000980, PVX_003980
